5-phospho-alpha-D-ribose 1-diphosphate biosynthesis in Deinococcus aerius

Class: Metabolic intermediate biosynthesis. Proteins placed by automatic annotation (unreviewed entries).

Member: phosphopentomutase (EC 5.4.2.7). Genes: deoB (DAERI_140080, A0A2I9CZ07)
  2-deoxy-alpha-D-ribose 1-phosphate = 2-deoxy-D-ribose 5-phosphate [RHEA:27658]
  alpha-D-ribose 1-phosphate = D-ribose 5-phosphate [RHEA:18793]
